698960.3 (emmamglass/bacterialvaginosis_interactions), a genome-scale metabolic model of Gardnerella greenwoodii 00703Dmash: subsystems with one or two reactions
The model file names no subsystems; reactions are grouped by the subsystem or pathway that their identifiers have in BiGG, VMH, KEGG or MetaCyc, so a group may be only a fragment of its pathway.
Gene identifiers with a prefix, such as gva:HMPREF0424_0918, appear to be sequence matches in KEGG and can belong to other species.

- Carbamate + ATP <=> ADP + Carbamoylphosphate in the cytosol. ATP:carbamate phosphotransferase (EC 2.7.2.2), encoded by haxi:HAALTHF_04080n or gva:HMPREF0424_0918 or gva:HMPREF0424_0917.
- Nitrite + 3 NADH + 4 H+ => NH4OH + H2O + 3 NAD in the cytosol. ammonium-hydroxide:NADP+ oxidoreductase (EC 1.7.1.4), encoded by mah:MEALZ_2286.
Subsystem: Nitrogen metabolism

- cis-3-Chloro-2-propene-1-ol + NAD <=> cis-3-Chloroallyl aldehyde + NADH + H+ in the cytosol. cis-3-Chloro-2-propene-1-ol:NAD+ oxidoreductase (EC 1.1.1.1), encoded by gva:HMPREF0424_0254.
- H+ + 3-Oxopropanoate <=> CO2 + Acetaldehyde in the cytosol. rxn04782 (EC 4.1.1.-), no gene assigned.
Subsystem: Chloroalkane and chloroalkene degradation

- (2-Naphthyl)methanol + NAD <=> 2-Naphthaldehyde + NADH + H+ in the cytosol. Alcohol:Nad+ Oxidoreductase (EC 1.1.1.1), encoded by gva:HMPREF0424_0254.
- 1-Naphthalenemethanol + NAD <=> 1-Naphthaldehyde + NADH + H+ in the cytosol. 1-Hydroxymethylnaphthalene:Nad+ Oxidoreductase (EC 1.1.1.1), encoded by gva:HMPREF0424_0254.
Subsystem: Naphthalene degradation

- 1-Alcohol + NAD <=> RCHO + NADH + H+ in the cytosol. primary_alcohol:NAD+ oxidoreductase (EC 1.1.1.1, 1.1.1.71), encoded by gva:HMPREF0424_0254.
- 2 Acetyl-CoA <=> CoA + Acetoacetyl-CoA in the cytosol. Acetyl-Coa C-Acyltransferase, Putative / 3-Ketoacyl-Coa Thiolase, Putative (EC 2.3.1.9), encoded by gva:HMPREF0424_0362.
Subsystem: Fatty Acid Degradation

- Butanal + NAD + CoA <=> Butyryl-CoA + NADH + H+ in the cytosol. butanal dehydrogenase (EC 1.2.1.10, 1.2.1.57, 1.2.1.87), encoded by gva:HMPREF0424_0254.
- 4-Oxobutanoate + NADH + H+ <=> 4-Hydroxybutanoate + NAD in the cytosol. 4-Hydroxybutanoate:NAD+ oxidoreductase (EC 1.1.1.61, 1.2.1.16), encoded by gva:HMPREF0424_0561.
Subsystem: Butanoate metabolism

- Molybdopterin + ATP <=> 5'-O-{[({[(5aR,8R,9aR)-2-amino-4-oxo-6-sulfanyl-7-sulfido-3,5,5a,8,9a,10-hexahydro-4H-pyrano[3,2-g]pteridin-8-yl]methoxy}phosphinato)oxy]phosphinato}adenosine + PPi in the cytosol. ATP:molybdopterin adenylyltransferase (EC 2.7.7.75), encoded by bbay:A4V04_07180.
- Molybdate + H+ + 5'-O-{[({[(5aR,8R,9aR)-2-amino-4-oxo-6-sulfanyl-7-sulfido-3,5,5a,8,9a,10-hexahydro-4H-pyrano[3,2-g]pteridin-8-yl]methoxy}phosphinato)oxy]phosphinato}adenosine <=> Mo-molybdopterin + H2O + AMP in the cytosol. Adenylyl-Molybdopterin:Molybdate Molybdate Transferase (Amp-Forming) (EC 2.10.1.1), encoded by iva:Isova_2221 or aai:AARI_04680.
Subsystem: molybdenum cofactor biosynthesis

- Chloroacetic acid + H2O <=> Cl- + Glycolate + H+ in the cytosol. Chloroacetic acid halidohydrolase (EC 3.8.1.2, 3.8.1.3), encoded by gva:HMPREF0424_0848.
Subsystem: Chlorocyclohexane and chlorobenzene degradation

- Inositol 1-phosphate + H2O => L-Inositol + Phosphate in the cytosol. 1D-myo-Inositol 1-phosphate phosphohydrolase (EC 3.1.3.25), encoded by gva:HMPREF0424_0896.
- Inositol 4-phosphate + H2O => Phosphate + L-Inositol in the cytosol. 1D-myo-Inositol 4-phosphate phosphohydrolase (EC 3.1.3.25), encoded by gva:HMPREF0424_0896.
Subsystem: Inositol phosphate metabolism

- 2-Dehydro-3-deoxy-D-xylonate <=> Pyruvate + Glycolaldehyde in the cytosol. 2-Dehydro-3-Deoxy-D-Pentonate Glycolaldehyde-Lyase (Pyruvate-Forming) (EC 4.1.2.28), encoded by est:DN752_12410.
- UTP + Glucose-1-phosphate <=> PPi + UDP-glucose in the cytosol. GALU (EC 2.7.7.9), encoded by gva:HMPREF0424_0790.
Subsystem: Pentose and glucuronate interconversions

- Acrylamide + H2O => Acrylate + NH3 in the cytosol. Acrylamidase (EC 3.5.1.4), encoded by lagg:B0E33_10030 or vei:Veis_0353.
Subsystem: Styrene degradation

- Indole-3-acetamide + H2O => Indoleacetate + NH3 in the cytosol. Indole Acetamide Hydrolase (EC 3.5.1.4), encoded by lagg:B0E33_10030 or vei:Veis_0353.
Subsystem: Tryptophan metabolism

- 3-Ketolactose + H2O <=> beta-D-Glucose + 3-Keto-beta-D-galactose in the cytosol. 3-Ketolactose Hydrolase (EC 3.2.1.23), encoded by bbf:BBB_0459 or bbp:BBPR_0482.
Subsystem: lactose degradation II

- L-Alanine <=> D-Alanine in the cytosol. ALAR (EC 5.1.1.1), encoded by coa:DR71_1499 or ain:Acin_1813 or rrs:RoseRS_2559 or gva:HMPREF0424_1052.
- ATP + 2 D-Alanine => ADP + Phosphate + H+ + Ala-Ala in the cytosol. ALAALAr (EC 6.3.2.4), encoded by gva:HMPREF0424_1233.
Subsystem: D-Alanine metabolism

- Alkanesulfonate + O2 + FMNH2 <=> Sulfite + H2O + FMN + RCHO in the cytosol. alkanesulfonate, reduced-FMN:oxygen oxidoreductase (EC 1.14.14.5), encoded by pam:PANA_1376.
- 3-phosphoadenylylsulfate + trdrd <=> Adenosine 3-5-bisphosphate + H+ + Sulfite + trdox in the cytosol. Adenosine 3',5'-Bisphosphate,Sulfite:Oxidized-Thioredoxin Oxidoreductase (3'-Phosphoadenosine-5'-Phosphosulfate -Forming) (EC 1.8.4.8), no gene assigned.
Subsystem: Sulfur metabolism

- ribose-5-phosphate + Aminofructose 6-phosphate <=> Iminoerythrose 4-phosphate + Sedoheptulose7-phosphate in the cytosol. 1-deoxy-1-imino-D-erythrose 4-phosphate synthase (EC 2.2.1.1), encoded by gva:HMPREF0424_0902 or apv:Apar_0129.
Subsystem: Biosynthesis of ansamycins

- Estrone 3-sulfate + H2O => Estrone + Sulfate + H+ in the cytosol. Estrone 3-sulfate sulfohydrolase (EC 3.1.6.1, 3.1.6.2), encoded by vir:X953_15095.
Subsystem: Steroid hormone biosynthesis

- 1-4-Dihydroxy-2-naphthoate + Phytyl diphosphate => Demethylphylloquinone + CO2 + PPi + 2 H+ in the cytosol. rxn04673 (EC 2.5.1.-), encoded by gva:HMPREF0424_0615.
- L-Tyrosine + 2-Oxoglutarate <=> L-Glutamate + p-hydroxyphenylpyruvate in the cytosol. Tyrosine Transaminase (EC 2.6.1.1, 2.6.1.5, 2.6.1.57), encoded by gva:HMPREF0424_1220 or gva:HMPREF0424_0235.
Subsystem: Ubiquinone and other terpenoid-quinone biosynthesis

- H2O + (R)-Prunasin <=> Mandelonitrile + ALPHA-D-GLUCOSE in the cytosol. (R)-Prunasin beta-D-glucohydrolase (EC 3.2.1.118), encoded by now:GBF35_11770.
- (R)-Prunasin + ALPHA-D-GLUCOSE <=> (R)-Amygdalin + H2O in the cytosol. amygdalin beta-glucosidase (EC 3.2.1.117), encoded by now:GBF35_11770.
Subsystem: Cyanoamino acid metabolism

- beta-D-Glucosyl-2-coumarinate + H2O <=> 2-Coumarinate + beta-D-Glucose in the cytosol. Beta-D-Glucosyl-2-Coumarinate Glucohydrolase (EC 3.2.1.21), encoded by now:GBF35_11770.
Subsystem: Phenylpropanoid biosynthesis

- BIOT + ATP => Biotinyl-5-AMP + PPi in the cytosol. Biotin:CoA ligase (AMP-forming) (EC 6.2.1.11, 6.3.4.10, 6.3.4.11), encoded by wci:WS105_0555 or gva:HMPREF0424_1201.
- Apo-[carboxylase] + Biotinyl-5-AMP <=> AMP + 2 H+ + Holo-[carboxylase] in the cytosol. Biotinyl-5'-AMP:apo-[carboxylase] ligase (AMP-forming) (EC 6.3.4.10, 6.3.4.11, 6.3.4.15), encoded by wci:WS105_0555 or gva:HMPREF0424_1201.
Subsystem: Biotin metabolism

- GM2 + H2O <=> N-Acetyl-beta-D-galactosamine + GM3 in the cytosol. N-Acetyl-D-galactosaminyl-(N-acetylneuraminyl)-D-galactosyl-D- glucosylceramide N-acetylhexosaminohydrolase (EC 3.2.1.52), encoded by vig:BKP57_05100.
Subsystem: Glycosphingolipid biosynthesis - ganglio series

- L-Ascorbate + Protein N-pros-phosphohistidine <=> L-Ascorbate 6-phosphate + Protein histidine in the cytosol. rxn07486 (EC 2.7.1.69), encoded by gva:HMPREF0424_1267 or gva:HMPREF0424_1264 or gva:HMPREF0424_1266 or gva:HMPREF0424_0633.
Subsystem: Ascorbate and aldarate metabolism

- Acetoacetyl-CoA + H2O + Acetyl-CoA => HMG-CoA + CoA + H+ in the cytosol. Hydroxymethylglutaryl Coa Synthase, Mitochondrial (EC 2.3.3.10, 4.1.3.5), encoded by gva:HMPREF0424_0359.
Subsystem: Synthesis and degradation of ketone bodies

- Glu-tRNA(Gln) + H2O + ATP + L-Glutamine <=> Gln-tRNA(Gln) + ADP + Phosphate + L-Glutamate + H+ in the cytosol. Glu-Trna(Gln):L-Glutamine Amido-Ligase(Adp-Forming) (EC 6.3.5.7), encoded by gvg:HMPREF0421_20064 or ert:EUR_22340 or gvg:HMPREF0421_20063 or nac:AQV86_03005 or gvg:HMPREF0421_20065.
- Asn-tRNA(Asn) + ADP + Phosphate + L-Glutamate + 2 H+ <=> Asp-tRNA(Asn) + H2O + ATP + L-Glutamine in the cytosol. Asp-tRNA(Asn):L-glutamine amido-ligase (ADP-forming) (EC 6.3.5.6), encoded by gvg:HMPREF0421_20064 or ert:EUR_22340 or gvg:HMPREF0421_20063 or nac:AQV86_03005 or gvg:HMPREF0421_20065.
Subsystem: Aminoacyl-tRNA biosynthesis

- 3-oxoadipate-enol-lactone + H2O <=> 3-Oxoadipate + H+ in the cytosol. 4-Carboxymethylbut-3-en-4-olide enol-lactonohydrolase (EC 3.1.1.24), encoded by gau:GAU_3020.
Subsystem: Benzoate degradation

- (4S,7R)-4-Isopropenyl-7-methyl-2-oxo-oxepanone + H2O => (3S)-6-Hydroxy-3-isopropenyl-heptanoate + H+ in the cytosol. 4-isopropenyl-7-methyloxepan-2-one lactonohydrolase (EC 3.1.1.83), encoded by lmoi:VV02_08280.
Subsystem: Limonene and pinene degradation

- 2-Oxepanone + H2O => 6-Hydroxyhexanoate + H+ in the cytosol. epsilon-Caprolactone lactonohydrolase (EC 3.1.1.-, 3.1.1.17), encoded by lmoi:VV02_08280.
Subsystem: Caprolactam degradation

- GDP-mannose + Dolichyl phosphate + H+ <=> Dolichyl phosphate D-mannose + GDP in the cytosol. GDPmannose:dolichyl-phosphate O-beta-D-mannosyltransferase (EC 2.4.1.83), encoded by nsr:NS506_07821.
Subsystem: N-Glycan biosynthesis

- Glycerone + Phosphoenolpyruvate => Pyruvate + Glycerone-phosphate in the cytosol. Phosphoenolpyruvate:glycerone phosphotransferase (EC 2.7.1.121), encoded by aey:CDG81_05300.
Subsystem: glycerol degradation V

- H+ + H2CO3 <=> H2O + CO2 in the cytosol. Carbonic acid hydro-lyase (EC 4.2.1.1), encoded by gvh:HMPREF9231_0030.
Subsystem: cyanate degradation

- O-Acetyl-L-serine + Selenide <=> Selenocysteine + Acetate in the cytosol. O3-Acetyl-L-serine acetate-lyase (adding hydrogen sulfide) (EC 2.5.1.47), encoded by gva:HMPREF0424_0549 or pfla:Pflav_073950.
Subsystem: superpathway of seleno-compound metabolism

- UDP-N-acetylglucosamine + Undecaprenylphosphate <=> Undecaprenyl diphospho N-acetyl-glucosamine + UMP in the cytosol. Udp-N-Acetyl-D-Glucosamine:Undecaprenyl-Phosphate N-Acetyl-D-Glucosamine Phosphotransferase (EC 2.7.8.33), encoded by gva:HMPREF0424_1083.
Subsystem: enterobacterial common antigen biosynthesis

- NADPH + FMN + H+ <=> NADP + FMNH2 in the cytosol. FMN reductase (EC 1.5.1.-, 1.5.1.29, 1.5.1.38), encoded by gvg:HMPREF0421_20229.
Subsystem: Butirosin and neomycin biosynthesis

- Acetyl-CoA + Butyryl-CoA <=> 3-Oxohexanoyl-CoA + CoA in the cytosol. Acetyl-Coa C-Acyltransferase, Putative / 3-Ketoacyl-Coa Thiolase, Putative (EC 2.3.1.16, 2.3.1.9), encoded by gva:HMPREF0424_0362.
Subsystem: Fatty acid elongation

- imidazole acetol-phosphate + L-Glutamate <=> L-histidinol-phosphate + 2-Oxoglutarate in the cytosol. 5-Amino-2-oxopentanoate:2-oxoglutarate aminotransferase (EC 2.6.1.9), encoded by gva:HMPREF0424_0235.
Subsystem: Histidine metabolism

- 3-Oxopropanoate + L-Alanine <=> beta-Alanine + Pyruvate in the cytosol. L-Alanine:3-Oxopropanoate Aminotransferase (EC 2.6.1.18), no gene assigned.
Subsystem: beta-Alanine metabolism

- Reduced-flavodoxins + UTP + 2 H+ <=> Oxidized-flavodoxins + H2O + dUTP in the cytosol. RXN0-724, no gene assigned.
Subsystem: pyrimidine deoxyribonucleotides de novo biosynthesis II

- 3 FADH2 + 4,4'-Diaponeurosporene => Dehydrosqualene + 3 FAD in the cytosol. 4,4'-Diapophytoene:Fad Oxidoreductase (EC 1.3.8.o), no gene assigned.
- Dehydrosqualene => 4,4'-Diaponeurosporene + 6 H+ in the cytosol. 4,4'-Diapophytoene:Fad Oxidoreductase (EC 1.3.8.2), no gene assigned.
Subsystem: Carotenoid biosynthesis

- fructoselysine + ATP <=> Fructoselysine 6-phosphate + ADP + H+ in the cytosol. rxn11510 (EC 2.7.1.-, 2.7.1.218), no gene assigned.
Subsystem: fructoselysine and psicoselysine degradation

- Glycerol-3-phosphate + strcoa <=> CoA + 1-octadecanoyl-sn-glycerol 3-phosphate in the cytosol. Acyl-Coa:Sn-Glycerol-3-Phosphate 1-O-Acyltransferase (EC 2.3.1.15), no gene assigned.
Subsystem: superpathway of phospholipid biosynthesis I (bacteria)

- 6 Oxidized-ferredoxins + 3 H2O + H2S <=> 6 Reduced-ferredoxins + 6 H+ + Sulfite in the cytosol. SULFITE-REDUCTASE-FERREDOXIN-RXN (EC 1.8.7.1), no gene assigned.
Subsystem: assimilatory sulfate reduction II

- H2O + 2 H+ + Citrulline <=> CO2 + NH3 + Ornithine in the cytosol. L-Citrulline N5-carbamoyldihydrolase (EC 3.5.1.20), no gene assigned.
Subsystem: L-proline biosynthesis II (from arginine)

- NADH-P-OR-NOP + O2 + 3 H+ + Anthranilate <=> Catechol + NAD(P)+ + CO2 + NH3 in the cytosol. Anthranilate Hydroxylase (EC 1.14.12.1), no gene assigned.
Subsystem: indole-3-acetate degradation

- 16 H2O + 16 ATP + N2 + 4 Reduced-flavodoxins <=> 16 ADP + 16 Phosphate + 2 NH3 + 6 H+ + H2 + 4 Oxidized-flavodoxins in the cytosol. rxn46323_c (EC 1.19.6.1), no gene assigned.
Subsystem: nitrogen fixation II (flavodoxin)

- Hypotaurine + Pyruvate <=> 2-sulfinoacetaldehyde + L-Alanine in the cytosol. rxn42436_c (EC 2.6.1.77), no gene assigned.
- 2-sulfinoacetaldehyde + H2O <=> Acetaldehyde + Sulfite in the cytosol. rxn44232_c, no gene assigned.
Subsystem: hypotaurine degradation

- H2O + 3-Methyl-2-oxobutanoate + 5,10-Methylenetetrahydromethanopterin <=> 2-Dehydropantoate + H4MPT in the cytosol. rxn46480_c (EC 2.1.2.11), no gene assigned.
Subsystem: phosphopantothenate biosynthesis III (archaebacteria)

- Cellotetraose + 3 H2O <=> 4 D-Glucose in the cytosol. rxn46555_c, no gene assigned.
Subsystem: cellulose degradation I (cellulosome)

- UDP-N-acetyl-D-mannosamine + Undecaprenyl diphospho N-acetyl-glucosamine <=> N-Acetyl-beta-D-mannosaminyl-1,4-N-acetyl-D- glucosaminyldiphosphoundecaprenol + UDP in the cytosol. Udp-N-Acetyl-D-Mannosamine:N-Acetyl-Beta-D-Glucosaminyldiphosphoundecaprenol Beta-1,4-N-Acetylmannosaminyltransferase (EC 2.4.1.187), no gene assigned.
Subsystem: poly(ribitol phosphate) wall teichoic acid biosynthesis I (B. subtilis)

- L-2,4-Diaminobutyrate + 2 N5-formyl-N5-hydroxy-L-ornithine + 11 ATP + L-Glutamate + L-Lysine + L-Arginine + 2 L-Serine + L-Tyrosine + 2 L-Threonine <=> ferribactin + H2O + 11 PPi + 11 AMP + 22 H+ in the cytosol. rxn42091_c, no gene assigned.
- 2 N5-formyl-N5-hydroxy-L-ornithine + L-Glutamate + L-Lysine + L-Arginine + 2 L-Serine + L-Tyrosine + 2 L-Threonine + L-2,4-Diaminobutyrate <=> ferribactin + 12 H2O in the cytosol. RXN-11126, no gene assigned.
Subsystem: pyoverdine I biosynthesis

- 2 Farnesyldiphosphate + NADH-P-OR-NOP <=> Supraene + 2 PPi + H+ + NAD(P)+ in the cytosol. squalene synthase (EC 2.5.1.21), no gene assigned.
Subsystem: superpathway of ergosterol biosynthesis I

- 3 H+ + H2S + L-Aspartate4-semialdehyde + 2 Reduced-ferredoxins <=> H2O + Homocysteine + 2 Oxidized-ferredoxins in the cytosol. rxn41427_c (EC 2.8.1.m), no gene assigned.
Subsystem: L-methionine biosynthesis IV (archaea)

- 2 NO <=> O2 + N2 in the cytosol. R09996, no gene assigned.
Subsystem: nitrite-dependent anaerobic methane oxidation

- 2 Fe2+ [extracellular] <=> 2 Fe2+ [cytosol]. RXN-9458.ce, no gene assigned.
Subsystem: iron reduction and absorption

- NAD + 2 H2 + 2 Oxidized-ferredoxins <=> NADH + 3 H+ + 2 Reduced-ferredoxins in the cytosol. bifurcating [FeFe] hydrogenase (EC 1.12.1.4), no gene assigned.
Subsystem: hydrogen production I

- L-Aspartate [extracellular] <=> L-Aspartate [cytosol]. L-aspartate transport via diffusion (extracellular to periplasm), no gene assigned.
Subsystem: C4 photosynthetic carbon assimilation cycle, NAD-ME type

- 16 H2O + 16 ATP + N2 + 8 Reduced-ferredoxins <=> 16 ADP + 16 Phosphate + 2 NH3 + 6 H+ + H2 + 8 Oxidized-ferredoxins in the cytosol. NITROGENASE-RXN (EC 1.18.6.1), no gene assigned.
Subsystem: nitrogen fixation I (ferredoxin)

- (2S)-2,3-bis{[(3R,7R,11R)-3,7,11,15-tetramethylhexadecyl]oxy}propyl phosphate + 8 NAD(P)+ <=> 2,3-Bis-O-(geranylgeranyl)glycerol 1-phosphate + 8 H+ + 8 NADH-P-OR-NOP in the cytosol. rxn46348_c (EC 1.3.1.101), no gene assigned.
- 16 Oxidized-ferredoxins + (2S)-2,3-bis{[(3R,7R,11R)-3,7,11,15-tetramethylhexadecyl]oxy}propyl phosphate <=> 16 H+ + 2,3-Bis-O-(geranylgeranyl)glycerol 1-phosphate + 16 Reduced-ferredoxins in the cytosol. rxn45744_c, no gene assigned.
Subsystem: archaetidylserine and archaetidylethanolamine biosynthesis